Tetrahydrofolate biosynthesis I

Organism: Aegilops tauschii
Source: Plant Reactome R-ATA-1119265; GO: tetrahydrofolate biosynthetic process (GO:0046654)

Inferred computationally, by protein orthology, from the curated rice pathway; names of forms and residue numbers follow that pathway's proteins.

Part of: Cofactor biosyntheses

Steps, following the curated links (steps without a link are placed after those that make their inputs):

Reaction 1: dihydroneopterin aldolase
Inputs: dihydroneopterin
Outputs: glycolaldehyde + 6-hydroxymethyl-dihydropterin
Compartment: cytosol
Catalysed by: LOC109746838, dihydroneopterin aldolase activity (EC 4.1.2.25)
Where:
  dihydroneopterin = 7,8-dihydroneopterin
Followed by: step 2

Reaction 2: 2-amino-4-hydroxy-6-hydroxymethyldihydropteridine pyrophosphokinase
Inputs: 6-hydroxymethyl-dihydropterin + ATP
Outputs: 2-amino-4-hydroxy-6-hydroxymethyl-7,8-dihydropteridine diphosphate + AMP
Compartment: cytosol
Catalysed by: AET2Gv20347200, 2-amino-4-hydroxy-6-hydroxymethyldihydropteridine diphosphokinase activity (EC 2.7.6.3)
Where:
  2-amino-4-hydroxy-6-hydroxymethyl-7,8-dihydropteridine diphosphate = (2-amino-4-hydroxy-7,8-dihydropteridin-6-yl)methyl trihydrogen diphosphate
Followed by: step 3

Reaction 3: Dihydropteroate synthase
Inputs: ABENZ + 2-amino-4-hydroxy-6-hydroxymethyl-7,8-dihydropteridine diphosphate
Outputs: 7,8-dihydropteroate + PPi
Compartment: cytosol
Catalysed by: dihydropteroate synthase, dihydropteroate synthase activity (EC 2.5.1.15)
Where:
  ABENZ = 4-aminobenzoic acid
  7,8-dihydropteroate = 7,8-dihydropteroic acid
  dihydropteroate synthase = any of AET2Gv20347200, Homologues of vacuolar protein-sorting protein bro1 (LOC_OS10G35250.1)
  Homologues of vacuolar protein-sorting protein bro1 (LOC_OS10G35250.1) = any of LOC109755363, AET1Gv20422600

Reaction 4: dihydrofolate reductase
Inputs: DHF + NADPH + H+
Outputs: NADP+ + THF
Compartment: cytosol
Catalysed by: LOC109782258, dihydrofolate reductase activity (EC 1.5.1.3)
Where:
  DHF = dihydrofolate(2-)
  THF = (6S)-5,6,7,8-tetrahydrofolate(2-)
Leads on, in another pathway, to: folylpolyglutamate synthetase (in Folate polyglutamylation I); tetrahydrofolate synthase (in Tetrahydrofolate biosynthesis II); Glycine hydroxymethyltransferase (in Glycine biosynthesis I); Glycine hydroxymethyltransferase II (in Folate polyglutamylation I)

Reaction 5: phosphoribosylglycinamide formyltransferase
Inputs: 10-formyl-THF + PRGA
Outputs: N-Formyl-GAR + THF
Compartment: cytosol
Catalysed by: Homologues of formyl transferase (LOC_OS05G18790.1), phosphoribosylglycinamide formyltransferase activity (EC 2.1.2.2)
Where:
  10-formyl-THF = 10-formyltetrahydrofolate(2-)
  PRGA = N(1)-(5-phospho-beta-D-ribosyl)glycinamide(1-)
  N-Formyl-GAR = N(2)-formyl-N(1)-(5-phospho-beta-D-ribosyl)glycinamide(2-)
  Homologues of formyl transferase (LOC_OS05G18790.1) = any of AET1Gv20991000, LOC109742841

Participating genes (7): AET1Gv20422600, AET1Gv20991000, AET2Gv20347200, LOC109742841, LOC109746838, LOC109755363, LOC109782258